Pathway: Penicillin and cephalosporin biosynthesis - Brevibacterium sp. CS2
KEGG pathway bri00311
Organism: Brevibacterium sp. CS2 (Prokaryotes > Bacteria > Actinomycetota > Brevibacterium)
Derived from the reference map by orthology, which does not show that the pathway is active here.
Class: Metabolism > Biosynthesis of other secondary metabolites

Penicillins (Penams) and cephalosporins (cephems) are beta-lactam antibiotics containing 6-aminopenicillanate (6-APA) and 7-aminocephalosporanate (7-ACA) nuclei, respectively. 6-APA and 7-ACA are key intermediates for a variety of semisynthetic penicillin and cephalosporin derivatives. Penicillins are produced only by fungi, while cephalosporins (including cephamycins) are produced by fungi and bacteria. Both antibiotics are synthesized from L-2-aminoadipate, L-cysteine and L-valine through a common pathway. It starts with the condensation of these three amino acids by the non-ribosomal peptide synthetase to form the tripeptide delta-(L-2-aminoadipyl)-L-cysteinyl-D-valine (ACV). The linear ACV tripeptide is then converted to bicyclic isopenicillin N by isopenicillin N synthase, in which the beta-lactam ring is formed. Isopenicillin N is the branch point of penicillin and cephalosporin pathways.

[Reactions]
Penicillin => Penicilloic acid. Penicillin + H2O <=> Penicilloic acid (R06363, EC 3.5.2.6). Catalysed by beta-lactamase class A: FDF13_07365.

[Other genes on the map]
FDF13_01720: isopenicillin acyltransferase [K19200]

[Compounds on the reference map, across all species]
L-Cysteine; L-Valine; Penicillin; Cephalosporin C; L-2-Aminoadipate; 6-Aminopenicillanate; Deacetylcephalosporin C; (7R)-7-(5-Carboxy-5-oxopentanoyl)aminocephalosporinate; delta-(L-2-Aminoadipyl)-L-cysteinyl-D-valine; Isopenicillin N; Penicillin N; Deacetoxycephalosporin C; Cephamycin C; Penicilloic acid; O-Carbamoyl-deacetylcephalosporin C; 7a-Hydroxy-O-carbamoyl-deacetylcephalosporin C; 7-Aminocephalosporanic acid; (7R)-7-(4-Carboxybutanamido)cephalosporanate

[Related pathways]
Lysine degradation
